# Starch and sucrose metabolism - Vigna umbellata (ricebean)
KEGG pathway vum00500
Organism: Vigna umbellata (ricebean) (Eukaryotes > Plants > Eudicots > Pea family)
Derived from the reference map by orthology, which does not show that the pathway is active here.
Class: Metabolism > Carbohydrate metabolism

Glycogen biosynthesis, glucose-1P => glycogen/starch (module M00854, complete in this genome):
1. D-Glucose 1-phosphate => UDP-glucose. UTP + D-Glucose 1-phosphate <=> Diphosphate + UDP-glucose (R00289, EC 2.7.7.9). Catalysed by UTP--glucose-1-phosphate uridylyltransferase: 124839252.
2. UDP-glucose => Amylose. UDP-glucose + Amylose <=> UDP + Amylose (R00292, EC 2.4.1.242). Catalysed by granule-bound starch synthase: 124832293, 124832294, 124835325.
3. From the substrate of step 1: D-Glucose 1-phosphate => ADP-glucose. ATP + D-Glucose 1-phosphate <=> Diphosphate + ADP-glucose (R00948, EC 2.7.7.27). Catalysed by glucose-1-phosphate adenylyltransferase: 124825479, 124829044, 124830627, 124831570, APL1 (124833657), 124840833.
4. ADP-glucose => Amylose. ADP-glucose + Amylose <=> ADP + Amylose (R02421, EC 2.4.1.21, 2.4.1.242). Catalysed by starch synthase: 124830074, 124832282, 124832845, 124833632, SS4 (124834746), SS1 (124845442), 124848809; granule-bound starch synthase: 124832293, 124832294, 124835325.
5. Amylose <=> Starch (R02110, EC 2.4.1.18). Catalysed by 1,4-alpha-glucan branching enzyme: EMB2729 (124838080), 124845205.

Glycogen degradation, glycogen => glucose-6P (module M00855, partly present):
1. Starch => D-Glucose 1-phosphate. Starch + Orthophosphate <=> Amylose + D-Glucose 1-phosphate (R02111, EC 2.4.1.1). Catalysed by glycogen phosphorylase: PHS2 (124828251), 124828256, 124829644, 124833186, 124834929; 4-alpha-glucanotransferase: DPE2 (124835778), DPE1 (124837241).
2. D-Glucose 1-phosphate <=> D-Glucose 6-phosphate (R08639, EC 5.4.2.2). Catalysed by phosphoglucomutase: PGM (124835975), LOC124845985 (124845985).

Further reactions:
Starch => Maltodextrin. Starch + n H2O <=> (n+1) Maltodextrin (R11261, EC 3.2.1.68). Catalysed by isoamylase: DBE1 (124827116), ISA3 (124833156), ISA1 (124846929).
D-Glucose => D-Glucose 6-phosphate. ATP + D-Glucose <=> ADP + D-Glucose 6-phosphate (R00299, EC 2.7.1.1). Catalysed by hexokinase: 124820908, 124829538, 124831943, 124831944, 124836044, 124836075, HKL3 (124844102), 124846631.
alpha,alpha-Trehalose => D-Glucose. alpha,alpha-Trehalose + H2O <=> 2 D-Glucose (R00010, EC 3.2.1.28). Catalysed by alpha,alpha-trehalase: 124820016, 124830312.
D-Glucose 6-phosphate <=> D-Fructose 6-phosphate (R00771, EC 5.3.1.9). Catalysed by glucose-6-phosphate isomerase: 124820444, 124834243, 124841602, 124847160.
UDP-glucose + D-Glucose 6-phosphate => alpha,alpha'-Trehalose 6-phosphate. UDP-glucose + alpha-D-Glucose 6-phosphate <=> UDP + alpha,alpha'-Trehalose 6-phosphate (R02737, EC 2.4.1.15). Catalysed by trehalose 6-phosphate synthase/phosphatase: LOC124821326 (124821326), LOC124821890 (124821890), LOC124829347 (124829347), ATTPS6 (124830372), TPS7 (124831744), LOC124841732 (124841732), 124841735, LOC124845102 (124845102), LOC124846015 (124846015), LOC124848849 (124848849), LOC124848965 (124848965).
alpha,alpha'-Trehalose 6-phosphate => alpha,alpha-Trehalose. alpha,alpha'-Trehalose 6-phosphate + H2O <=> alpha,alpha-Trehalose + Orthophosphate (R02778, EC 3.1.3.12). Catalysed by trehalose 6-phosphate phosphatase: 124821128, 124822003, 124822670, 124823987, 124837519, 124838038, 124845519, 124847078, 124847079, 124847307; trehalose 6-phosphate synthase/phosphatase: LOC124821326, LOC124821890, LOC124829347, ATTPS6, TPS7, LOC124841732, 124841735, LOC124845102, LOC124846015, LOC124848849, LOC124848965.
Cellobiose => D-Glucose. Cellobiose + H2O <=> 2 D-Glucose (R00306, EC 3.2.1.21). Catalysed by beta-glucosidase: LOC124819789 (124819789), BGLU41 (124820413), LOC124821251 (124821251), 124821903, LOC124822225 (124822225), LOC124824993 (124824993), LOC124824994 (124824994), 124824996, LOC124825229 (124825229), LOC124826230 (124826230), LOC124836467 (124836467), 124837035, LOC124837353 (124837353), LOC124837386 (124837386), LOC124843766 (124843766), LOC124847952 (124847952), LOC124847953 (124847953), LOC124847955 (124847955), LOC124848685 (124848685), LOC124848826 (124848826), LOC124848827 (124848827), LOC124848833 (124848833); beta-glucosidase: 124821796, 124828372, 124828569, 124834839, 124834840, 124845272, 124847093; beta-glucosidase: 124832147, 124832662, 124833014, 124833670, 124833707, 124843370, 124843371.
Cellulose => Cellodextrin. Cellulose + H2O <=> Cellulose + Cellodextrin (R11307, EC 3.2.1.4). Catalysed by endoglucanase: 124821469, 124824200, 124824573, 124824703, 124828721, CEL3 (124832761), 124835078, GH9C1 (124837718), GH9A4 (124840228), 124840580, 124842311, 124843711, 124843791, KOR2 (124847049), 124847685, 124848623.
Cellodextrin => Cellobiose + D-Glucose. Cellodextrin + (n-2) H2O <=> (n-2) D-Glucose + Cellobiose (R02887, EC 3.2.1.21). Catalysed by beta-glucosidase: LOC124819789, BGLU41, LOC124821251, 124821903, LOC124822225, LOC124824993, LOC124824994, 124824996, LOC124825229, LOC124826230, LOC124836467, 124837035, LOC124837353, LOC124837386, LOC124843766, LOC124847952, LOC124847953, LOC124847955, LOC124848685, LOC124848826, LOC124848827, LOC124848833; beta-glucosidase: 124821796, 124828372, 124828569, 124834839, 124834840, 124845272, 124847093; beta-glucosidase: 124832147, 124832662, 124833014, 124833670, 124833707, 124843370, 124843371.
Cellodextrin <=> Cellobiose (R11308, EC 3.2.1.4). Catalysed by endoglucanase: 124821469, 124824200, 124824573, 124824703, 124828721, CEL3, 124835078, GH9C1, GH9A4, 124840580, 124842311, 124843711, 124843791, KOR2, 124847685, 124848623.
ADP-glucose => D-Glucose 1-phosphate. ADP-glucose + H2O <=> AMP + D-Glucose 1-phosphate (R00951, EC 3.6.1.21). Catalysed by ADP-sugar diphosphatase: 124821148.
Starch <=> Dextrin + Maltose (R02112, EC 3.2.1.1, 3.2.1.2). Catalysed by alpha-amylase: 124820959, 124822438, AMY2 (124830303), 124830304, 124843444, AMY3 (124843445), AMY1 (124848146); beta-amylase: BAM1 (124819900), BAM7 (124820629), LOC124821204 (124821204), BMY2 (124821657), LOC124824227 (124824227), CT-BMY (124826855), 124834797, LOC124843383 (124843383), 124843384, LOC124848934 (124848934).
Maltose => D-Glucose. Maltose + H2O <=> 2 D-Glucose (R00028, EC 3.2.1.20). Catalysed by alpha-glucosidase: 124826563, 124826564.
Maltose => D-Glucose + Amylose. Amylose + n D-Glucose <=> n Maltose (R05196, EC 2.4.1.25). Catalysed by 4-alpha-glucanotransferase: DPE2, DPE1.
Maltodextrin => Maltose. Maltodextrin + H2O <=> Maltose (R11262, EC 3.2.1.1, 3.2.1.2). Catalysed by alpha-amylase: 124820959, 124822438, AMY2, 124830304, 124843444, AMY3, AMY1; beta-amylase: BAM1, BAM7, LOC124821204, BMY2, LOC124824227, CT-BMY, 124834797, LOC124843383, 124843384, LOC124848934.
UDP-glucose => D-Glucose 1-phosphate. UDP-glucose + H2O <=> UMP + D-Glucose 1-phosphate (R00287, EC 3.6.1.9). Catalysed by ectonucleotide pyrophosphatase/phosphodiesterase family member 1/3: LOC124845738 (124845738).
UDP-glucose => Sucrose 6'-phosphate. UDP-glucose + D-Fructose 6-phosphate <=> UDP + Sucrose 6'-phosphate (R00766, EC 2.4.1.14). Catalysed by sucrose-phosphate synthase: 124831703, ATSPS4F (124831704), SPS1F (124837580), LOC124847773 (124847773).
Sucrose 6'-phosphate => Sucrose. Sucrose 6'-phosphate + H2O <=> Sucrose + Orthophosphate (R00805, EC 3.1.3.24). Catalysed by sucrose-6-phosphatase: 124843030, 124844261.
Sucrose => D-Glucose + D-Fructose. Sucrose + H2O <=> D-Fructose + D-Glucose (R00801, EC 3.2.1.20, 3.2.1.26). Catalysed by alpha-glucosidase: 124826563, 124826564; beta-fructofuranosidase: 124822002, 124830982, 124832654, 124832655, 124834921, 124841370, 124841653, 124841660, 124843857.
D-Fructose => D-Fructose 6-phosphate. ATP + D-Fructose <=> ADP + D-Fructose 6-phosphate (R00760, EC 2.7.1.1, 2.7.1.4). Catalysed by hexokinase: 124820908, 124829538, 124831943, 124831944, 124836044, 124836075, HKL3, 124846631; fructokinase: 124823727, 124824541, 124831345, 124836631, 124837262, 124840463, 124843346.
D-Fructose + UDP-glucose => Sucrose. UDP-glucose + D-Fructose <=> UDP + Sucrose (R00806, EC 2.4.1.13). Catalysed by sucrose synthase: 124821239, 124828545, 124830145, 124834271, 124842285, 124842733, 124842736.
Sucrose 6-phosphate => D-Fructose + D-Glucose 6-phosphate. Sucrose 6-phosphate + H2O <=> D-Fructose + D-Glucose 6-phosphate (R03921, EC 3.2.1.26). Catalysed by beta-fructofuranosidase: 124822002, 124830982, 124832654, 124832655, 124834921, 124841370, 124841653, 124841660, 124843857.
1,3-beta-D-Glucan => D-Glucose. 1,3-beta-D-Glucan + H2O <=> D-Glucose + 1,3-beta-D-Glucan (R00308, EC 3.2.1.39). Catalysed by glucan endo-1,3-beta-glucosidase 1/2/3: 124825636, 124828726, 124833689, 124834140, 124834159, 124835407; glucan endo-1,3-beta-glucosidase 4: 124846003; glucan endo-1,3-beta-glucosidase 5/6: 124825693, 124831341.
beta-D-Glucoside => D-Glucose. beta-D-Glucoside + H2O <=> D-Glucose + ROH (R03527, EC 3.2.1.21). Catalysed by beta-glucosidase: LOC124819789, BGLU41, LOC124821251, 124821903, LOC124822225, LOC124824993, LOC124824994, 124824996, LOC124825229, LOC124826230, LOC124836467, 124837035, LOC124837353, LOC124837386, LOC124843766, LOC124847952, LOC124847953, LOC124847955, LOC124848685, LOC124848826, LOC124848827, LOC124848833; beta-glucosidase: 124821796, 124828372, 124828569, 124834839, 124834840, 124845272, 124847093; beta-glucosidase: 124832147, 124832662, 124833014, 124833670, 124833707, 124843370, 124843371.

Compounds on the reference map, across all species:
UDP-glucose; D-Glucose; D-Fructose 6-phosphate; Sucrose; D-Glucose 6-phosphate; D-Fructose; D-Glucose 1-phosphate; Cellobiose; Maltose; Isomaltose; Starch; Dextran; GDP-glucose; ADP-glucose; CDP-glucose; beta-D-Glucose 1-phosphate; alpha,alpha'-Trehalose 6-phosphate; Amylose; Dextrin; Cellulose; beta-D-Glucoside; 1,3-beta-D-Glucan; Cyclomaltodextrin; alpha,alpha-Trehalose; alpha-D-Glucose 1,6-bisphosphate; Levanbiose; Cellodextrin; Maltodextrin; Sucrose 6'-phosphate; Maltose 6'-phosphate; (2,1-beta-D-Fructosyl)n; 6-Phospho-beta-D-glucosyl-(1,4)-D-glucose; 3-Ketosucrose; Levan; 1-alpha-D-[(1->4)-alpha-D-Glucosyl](n-1)-alpha-D-glucopyranoside; Sucrose 6-phosphate; alpha-Maltose 1-phosphate

Modules complete in this genome:
Glycogen biosynthesis, glucose-1P => glycogen/starch (M00854)

Related pathways:
Glycolysis / Gluconeogenesis; Amino sugar and nucleotide sugar metabolism
